Two-component system - Spirillospora sp. NBC_01491
KEGG pathway spiq02020
Organism: Spirillospora sp. NBC_01491 (Prokaryotes > Bacteria > Actinomycetota > Spirillospora)
Genes are placed on KEGG's reference pathway by orthology. The organism may not use every step.
Class: Environmental Information Processing > Signal transduction

[Interactions and regulation (reference wiring, genes placed by orthology)]
  OHA34_26415 [phoB] induces expression of OHA34_22665 [ALP].
  Orthophosphate is linked to OHA34_27415 [senX3] (relation type not given).
  OHA34_27415 [senX3] activates OHA34_27420 [regX3] by phosphorylation.
  OHA34_27420 [regX3] induces expression of OHA34_22665 [ALP], pstS and OHA34_27415 [senX3].
  Potassium cation activates OHA34_11655 [kdpD]/OHA34_11685 [kdpD].
  OHA34_11655 [kdpD]/OHA34_11685 [kdpD] activates OHA34_11650 [kdpE]/OHA34_11680 [kdpE] by phosphorylation.
  OHA34_11650 [kdpE]/OHA34_11680 [kdpE] induces expression of kdpA, kdpB and OHA34_11690 [kdpC].
  OHA34_12395 [desK] group (OHA34_12395 [desK], OHA34_12575 [desK], OHA34_22305 [desK], OHA34_24760 [desK], OHA34_36135 [desK]) activates OHA34_12390 [desR] group (OHA34_12390 [desR], OHA34_12580 [desR], OHA34_17575 [desR], OHA34_22310 [desR], OHA34_24755 [desR], OHA34_36140 [desR]) by phosphorylation.
  OHA34_02915 [mprB] activates OHA34_02910 [mprA] by phosphorylation.
  OHA34_02910 [mprA] induces expression of OHA34_30700 [pepD].
  mtrB/OHA34_35005 [mtrB] activates mtrA by phosphorylation.
  mtrA induces expression of dnaA.
  OHA34_33050 [glnD] activates OHA34_33045 [glnB].
  OHA34_26505 [vanSAc] activates OHA34_26500 [vanRAc] by phosphorylation.
  OHA34_26500 [vanRAc] induces expression of vanO, OHA34_26525 [vanH] and vanX/OHA34_10795 [vanX].

[Genes]
  OHA34_26415: response regulator [K07657]
  OHA34_22665: alkaline phosphatase [K01077; EC 3.1.3.1]
  OHA34_08815: alkaline phosphatase D family protein [K01113; EC 3.1.3.1]
  OHA34_11435: alkaline phosphatase D family protein [K01113; EC 3.1.3.1]
  OHA34_16390: alkaline phosphatase D family protein [K01113; EC 3.1.3.1]
  OHA34_19260: alkaline phosphatase D family protein [K01113; EC 3.1.3.1]
  OHA34_27415: ATP-binding protein [K07768; EC 2.7.13.3]
  OHA34_27420: response regulator transcription factor [K07776]
  pstS (OHA34_26735): phosphate ABC transporter substrate-binding protein PstS [K02040]
  uraH (OHA34_34925): hydroxyisourate hydrolase [K07127; EC 3.5.2.17]
  OHA34_11655: DUF4118 domain-containing protein [K07646; EC 2.7.13.3]
  OHA34_11685: sensor histidine kinase KdpD [K07646; EC 2.7.13.3]
  OHA34_11650: response regulator [K07667]
  OHA34_11680: response regulator [K07667]
  kdpA (OHA34_11700): potassium-transporting ATPase subunit KdpA [K01546]
  kdpB (OHA34_11695): potassium-transporting ATPase subunit KdpB [K01547; EC 7.2.2.6]
  OHA34_11690: potassium-transporting ATPase subunit C [K01548]
  OHA34_01420: COX15/CtaA family protein [K02259; EC 1.17.99.9]
  OHA34_02915: HAMP domain-containing histidine kinase [K07653; EC 2.7.13.3]
  OHA34_02910: response regulator transcription factor [K07669]
  OHA34_30700: trypsin-like peptidase domain-containing protein [K08372; EC 3.4.21.-]
  mtrB (OHA34_18365): MtrAB system histidine kinase MtrB [K07654; EC 2.7.13.3]
  OHA34_35005: HAMP domain-containing histidine kinase [K07654; EC 2.7.13.3]
  mtrA (OHA34_18370): MtrAB system response regulator MtrA [K07670]
  dnaA (OHA34_23820): chromosomal replication initiator protein DnaA [K02313]
  OHA34_26505: HAMP domain-containing histidine kinase [K18351; EC 2.7.13.3]
  OHA34_26500: response regulator transcription factor [K18352]
  vanO (OHA34_26520): D-alanine--(R)-lactate ligase VanO [K15739; EC 6.1.2.1]
  OHA34_26525: D-isomer specific 2-hydroxyacid dehydrogenase family protein [K18347; EC 1.1.1.-]
  OHA34_10795: M15 family metallopeptidase [K08641; EC 3.4.13.22]
  vanX (OHA34_26515): D-Ala-D-Ala dipeptidase VanX [K08641; EC 3.4.13.22]
  OHA34_14150: lantibiotic dehydratase [K20483; EC 3.13.2.4]
  OHA34_04875: ABC transporter permease [K09813]
  OHA34_29080: ABC transporter permease [K09813]
  OHA34_04880: ABC transporter ATP-binding protein [K09814; EC 7.6.2.-]
  OHA34_29085: ABC transporter ATP-binding protein [K09814; EC 7.6.2.-]
  OHA34_06185: CoA ester lyase [K01644; EC 4.1.3.34]
  OHA34_28725: CoA ester lyase [K01644; EC 4.1.3.34]
  OHA34_30740: CoA ester lyase [K01644; EC 4.1.3.34]
  OHA34_16570: NAD-dependent malic enzyme [K00027; EC 1.1.1.38]
  OHA34_31635: NADP-dependent malic enzyme [K00027; EC 1.1.1.38]
  OHA34_12395: histidine kinase [K07778; EC 2.7.13.3]
  OHA34_12575: sensor histidine kinase [K07778; EC 2.7.13.3]
  OHA34_22305: sensor histidine kinase [K07778; EC 2.7.13.3]
  OHA34_24760: sensor histidine kinase [K07778; EC 2.7.13.3]
  OHA34_36135: sensor histidine kinase [K07778; EC 2.7.13.3]
  OHA34_12390: response regulator transcription factor [K07693]
  OHA34_12580: response regulator transcription factor [K07693]
  OHA34_17575: response regulator transcription factor [K07693]
  OHA34_22310: response regulator transcription factor [K07693]
  OHA34_24755: response regulator transcription factor [K07693]
  OHA34_36140: response regulator transcription factor [K07693]
  OHA34_18885: hypothetical protein [K02651]
  cpaB (OHA34_30115): Flp pilus assembly protein CpaB [K02279]
  OHA34_30120: AAA family ATPase [K02282]
  OHA34_14090: ATPase, T2SS/T4P/T4SS family [K02283; EC 7.4.2.8]
  OHA34_18900: ATPase, T2SS/T4P/T4SS family [K02283; EC 7.4.2.8]
  OHA34_24515: TadA family conjugal transfer-associated ATPase [K02283; EC 7.4.2.8]
  OHA34_30130: CpaF family protein [K02283; EC 7.4.2.8]
  OHA34_14095: hypothetical protein [K12510]
  OHA34_18895: type II secretion system protein [K12510]
  OHA34_24520: type II secretion system F family protein [K12510]
  OHA34_30135: type II secretion system F family protein [K12510]
  OHA34_14100: hypothetical protein [K12511]
  OHA34_18890: type II secretion system F family protein [K12511]
  OHA34_24525: type II secretion system F family protein [K12511]
  OHA34_30140: type II secretion system F family protein [K12511]
  OHA34_33050: [protein-PII] uridylyltransferase [K00990; EC 2.7.7.59]
  OHA34_33045: P-II family nitrogen regulator [K04751]
  OHA34_05040: glutamine synthetase family protein [K01915; EC 6.3.1.2]
  OHA34_08705: glutamine synthetase family protein [K01915; EC 6.3.1.2]
  OHA34_12075: glutamine synthetase beta-grasp domain-containing protein [K01915; EC 6.3.1.2]
  OHA34_35150: glutamine synthetase family protein [K01915; EC 6.3.1.2]
  glnA (OHA34_35240): type I glutamate--ammonia ligase [K01915; EC 6.3.1.2]
  OHA34_16610: acetyl-CoA C-acetyltransferase [K00626; EC 2.3.1.9]
  OHA34_18020: thiolase domain-containing protein [K00626; EC 2.3.1.9]
  OHA34_22430: acetyl-CoA C-acetyltransferase [K00626; EC 2.3.1.9]
  OHA34_29710: acetyl-CoA C-acetyltransferase [K00626; EC 2.3.1.9]
  OHA34_16370: cation:dicarboxylase symporter family transporter [K11103]
  OHA34_08355: hydrogenase expression protein HypE [K06282; EC 1.12.99.6]
  OHA34_08360: nickel-dependent hydrogenase large subunit [K06281; EC 1.12.99.6]
  OHA34_01150: Crp/Fnr family transcriptional regulator [K10914]
  OHA34_02570: Crp/Fnr family transcriptional regulator [K10914]
  OHA34_17230: Crp/Fnr family transcriptional regulator [K10914]
  OHA34_24455: Crp/Fnr family transcriptional regulator [K10914]
  OHA34_30250: Crp/Fnr family transcriptional regulator [K10914]
  OHA34_03200: cytochrome ubiquinol oxidase subunit I [K00425; EC 7.1.1.7]
  OHA34_27255: cytochrome ubiquinol oxidase subunit I [K00425; EC 7.1.1.7]
  OHA34_31270: cytochrome ubiquinol oxidase subunit I [K00425; EC 7.1.1.7]
  OHA34_03205: cytochrome d ubiquinol oxidase subunit II [K00426; EC 7.1.1.7]
  OHA34_27250: cytochrome d ubiquinol oxidase subunit II [K00426; EC 7.1.1.7]
  cydB (OHA34_31275): cytochrome d ubiquinol oxidase subunit II [K00426; EC 7.1.1.7]
  OHA34_21110: low molecular weight phosphotyrosine protein phosphatase [K25307; EC 3.1.3.48]
  wecB (OHA34_18600): UDP-N-acetylglucosamine 2-epimerase (non-hydrolyzing) [K01791; EC 5.1.3.14]
